# Histidine metabolism - Terrisporobacter hibernicus
KEGG pathway tem00340
Organism: Terrisporobacter hibernicus (Prokaryotes > Bacteria > Clostridia > Terrisporobacter)
The steps and any description are KEGG's general ones. This genome's genes are matched to them by orthology.
Only part of this genome's gene assignments is listed here.
Class: Metabolism > Amino acid metabolism

[Histidine biosynthesis, PRPP => histidine (module M00026, complete in this genome)]
1. 5-Phospho-alpha-D-ribose 1-diphosphate <=> 1-(5-Phospho-D-ribosyl)-ATP. 1-(5-Phospho-D-ribosyl)-ATP + Diphosphate <=> ATP + 5-Phospho-alpha-D-ribose 1-diphosphate (R01071, EC 2.4.2.17). Catalysed by ATP phosphoribosyltransferase: hisG (JW646_17365).
2. 1-(5-Phospho-D-ribosyl)-ATP => Phosphoribosyl-AMP. 1-(5-Phospho-D-ribosyl)-ATP + H2O <=> Phosphoribosyl-AMP + Diphosphate (R04035, EC 3.6.1.31). Catalysed by phosphoribosyl-AMP cyclohydrolase / phosphoribosyl-ATP pyrophosphohydrolase: JW646_17395.
3. Phosphoribosyl-AMP => 5-(5-Phospho-D-ribosylaminoformimino)-1-(5-phosphoribosyl)-imidazole-4-carboxamide. Phosphoribosyl-AMP + H2O <=> 5-(5-Phospho-D-ribosylaminoformimino)-1-(5-phosphoribosyl)-imidazole-4-carboxamide (R04037, EC 3.5.4.19). Catalysed by phosphoribosyl-AMP cyclohydrolase / phosphoribosyl-ATP pyrophosphohydrolase: JW646_17395.
4. 5-(5-Phospho-D-ribosylaminoformimino)-1-(5-phosphoribosyl)-imidazole-4-carboxamide <=> N-(5'-Phospho-D-1'-ribulosylformimino)-5-amino-1-(5''-phospho-D-ribosyl)-4-imidazolecarboxamide (R04640, EC 5.3.1.16). Catalysed by phosphoribosylformimino-5-aminoimidazole carboxamide ribotide isomerase: hisA (JW646_17385).
5. N-(5'-Phospho-D-1'-ribulosylformimino)-5-amino-1-(5''-phospho-D-ribosyl)-4-imidazolecarboxamide => D-erythro-1-(Imidazol-4-yl)glycerol 3-phosphate. N-(5'-Phospho-D-1'-ribulosylformimino)-5-amino-1-(5''-phospho-D-ribosyl)-4-imidazolecarboxamide + L-Glutamine <=> D-erythro-1-(Imidazol-4-yl)glycerol 3-phosphate + 1-(5'-Phosphoribosyl)-5-amino-4-imidazolecarboxamide + L-Glutamate (R04558, EC 4.3.2.10). Catalysed by imidazole glycerol-phosphate synthase subunit HisF: hisF (JW646_17390); imidazole glycerol-phosphate synthase subunit HisH: hisH (JW646_17380).
6. D-erythro-1-(Imidazol-4-yl)glycerol 3-phosphate => 3-(Imidazol-4-yl)-2-oxopropyl phosphate. D-erythro-1-(Imidazol-4-yl)glycerol 3-phosphate <=> 3-(Imidazol-4-yl)-2-oxopropyl phosphate + H2O (R03457, EC 4.2.1.19). Catalysed by imidazoleglycerol-phosphate dehydratase: hisB (JW646_17375).
7. 3-(Imidazol-4-yl)-2-oxopropyl phosphate <=> L-Histidinol phosphate. L-Histidinol phosphate + 2-Oxoglutarate <=> 3-(Imidazol-4-yl)-2-oxopropyl phosphate + L-Glutamate (R03243, EC 2.6.1.9). Catalysed by histidinol-phosphate aminotransferase: hisC (JW646_17370).
8. L-Histidinol phosphate => L-Histidinol. L-Histidinol phosphate + H2O <=> L-Histidinol + Orthophosphate (R03013, EC 3.1.3.15). Catalysed by histidinol-phosphatase (PHP family): JW646_04775, JW646_05660, JW646_12645.
9. L-Histidinol => L-Histidinal. L-Histidinol + NAD+ <=> L-Histidinal + NADH + H+ (R03012, EC 1.1.1.23). Catalysed by histidinol dehydrogenase: hisD (JW646_00820).
10. L-Histidinal => L-Histidine. L-Histidinal + H2O + NAD+ <=> L-Histidine + NADH + H+ (R01163, EC 1.1.1.23). Catalysed by histidinol dehydrogenase: hisD.

[Histidine degradation, histidine => N-formiminoglutamate => glutamate (module M00045, complete in this genome)]
1. L-Histidine => Urocanate. L-Histidine <=> Urocanate + Ammonia (R01168, EC 4.3.1.3). Catalysed by histidine ammonia-lyase: hutH (JW646_12575).
2. Urocanate => 4-Imidazolone-5-propanoate. 4-Imidazolone-5-propanoate <=> Urocanate + H2O (R02914, EC 4.2.1.49). Catalysed by urocanate hydratase: JW646_12580.
3. 4-Imidazolone-5-propanoate => N-Formimino-L-glutamate. 4-Imidazolone-5-propanoate + H2O <=> N-Formimino-L-glutamate (R02288, EC 3.5.2.7). Catalysed by imidazolonepropionase: hutI (JW646_12590).
4. N-Formimino-L-glutamate => N-Formyl-L-glutamate. Reaction R02286.
5. N-Formyl-L-glutamate => L-Glutamate. Reaction R00525.
Alternative to steps 4-5: N-Formimino-L-glutamate <=> L-Glutamate. 5-Formiminotetrahydrofolate + L-Glutamate <=> Tetrahydrofolate + N-Formimino-L-glutamate (R02287, EC 2.1.2.5). Catalysed by glutamate formiminotransferase / 5-formyltetrahydrofolate cyclo-ligase: ftcD (JW646_12585), ftcD (JW646_19355).

[Modules complete in this genome]
Histidine biosynthesis, PRPP => histidine (M00026)
Histidine degradation, histidine => N-formiminoglutamate => glutamate (M00045)
